Carbohydrate-active enzymes of one genome, by CAZy family (locus or protein name [GenBank protein]).
Glycoside Hydrolases (GH) in 34 proteins; GlycosylTransferases (GT) in 35 proteins; Carbohydrate Esterases (CE) in 6 proteins; Carbohydrate-Binding Modules (CBM) in 4 proteins

GH3
  BRDCF_02335 [AGX07502.1]
GH5
  BRDCF_09535 [AGX08895.1]
GH9+CEnc
  BRDCF_03830 [AGX07793.1]
GH13
  BRDCF_02975 [AGX07627.1]
  BRDCF_05340 [AGX08080.1]
  BRDCF_05755 [AGX08162.1]
GH16
  BRDCF_00935 [AGX07242.1]
GH18
  BRDCF_09610 [AGX08910.1]
GH20
  BRDCF_00065 [AGX07072.1]
  BRDCF_07370 [AGX08479.1]
  BRDCF_09425 [AGX08873.1]
GH23
  BRDCF_01020 [AGX07257.1]
  BRDCF_04030 [AGX07832.1]
GH23+CBM50+CBM50
  BRDCF_02885 [AGX07609.1]
GH26
  BRDCF_02175 [AGX07477.1]
  BRDCF_09530 [AGX08894.1]
GH31
  BRDCF_09525 [AGX08893.1]
GH35
  BRDCF_01375 [AGX07326.1]
GH38
  BRDCF_07275 [AGX08460.1]
GH50
  BRDCF_06885 [AGX08384.1]
GH57
  BRDCF_02990 [AGX07630.1]
GH73+CBM50
  BRDCF_06610 [AGX08330.1]
GH78
  BRDCF_03360 [AGX07701.1]
GH89
  BRDCF_01230 [AGX07298.1]
  BRDCF_05305 [AGX08074.1]
GH92
  BRDCF_03220 [AGX07673.1]
GH97
  BRDCF_05750 [AGX08161.1]
  BRDCF_07720 [AGX08548.1]
GH130
  BRDCF_02150 [AGX07472.1]
GH171
  BRDCF_p368 [AGY52995.1]
  BRDCF_p2015 [AGY54642.1]
  BRDCF_p1220 [AGY53847.1]
GH173
  BRDCF_p426 [AGY53053.1]
GT2
  BRDCF_01865 [AGX07415.1]
  BRDCF_00600 [AGX07178.1]
  BRDCF_03240 [AGX07677.1]
  BRDCF_03905 [AGX07807.1]
  BRDCF_04965 [AGX08010.1]
  BRDCF_10740 [AGX09131.1]
  BRDCF_10755 [AGX09134.1]
  BRDCF_10765 [AGX09136.1]
  BRDCF_10795 [AGX09142.1]
  BRDCF_10800 [AGX09143.1]
  BRDCF_01055 [AGX07264.1]
  BRDCF_06380 [AGX08284.1]
  BRDCF_09590 [AGX08906.1]
GT3+GT35
  BRDCF_02995 [AGX07631.1]
GT4
  BRDCF_02985 [AGX07629.1]
  BRDCF_07555 [AGX08516.1]
  BRDCF_07585 [AGX08522.1]
  BRDCF_07990 [AGX08596.1]
  BRDCF_10750 [AGX09133.1]
  BRDCF_10780 [AGX09139.1]
  BRDCF_10790 [AGX09141.1]
  BRDCF_11080 [AGX09199.1]
  BRDCF_07575 [AGX08520.1]
GT5
  BRDCF_09090 (fragment) [AGX08808.1]
GT9
  BRDCF_10535 [AGX09091.1]
GT19
  BRDCF_04625 [AGX07948.1]
GT28
  BRDCF_02595 [AGX07553.1]
GT30
  BRDCF_01095 [AGX07271.1]
GT51
  BRDCF_04000 [AGX07826.1]
  BRDCF_00840 [AGX07224.1]
  BRDCF_09510 [AGX08890.1]
GT119
  BRDCF_p158 [AGY52785.1]
  BRDCF_p504 [AGY53131.1]
GTnc
  BRDCF_00155 [AGX07090.1]
CE2
  BRDCF_01945 [AGX07431.1]
CE4
  BRDCF_06400 [AGX08288.1]
CE11
  BRDCF_03730 [AGX07773.1]
CE20
  BRDCF_p417 [AGY53044.1]
  BRDCF_p418 [AGY53045.1]
CBM48+GH13
  BRDCF_05760 [AGX08163.1]
CBM50
  BRDCF_04295 [AGX07883.1]

Together, these records describe Bacteroidales bacterium CF.